One subsystem of Gut microbiome atlas model msp_1096, a genome-scale metabolic model of unclassified Oscillospiraceae (metagenomic species pangenome msp_1096): 8 reactions.
The model file names no subsystems; reactions are grouped by the subsystem or pathway that their identifiers have in BiGG, VMH, KEGG or MetaCyc, so a group may be only a fragment of its pathway.

reaction | equation | compartment | EC | gene rule | PMID
sn-Glycerol-3-phosphate:NAD+ 2-oxidoreductase | NADH + H+ + Glycerone-phosphate → NAD + Glycerol-3-phosphate | cytosol | 1.1.1.8, 1.1.1.94, 1.1.1.261 | - | -
CDPdiacylglycerol:sn-glycerol-3-phosphate 3-phosphatidyltransferase | Glycerol-3-phosphate + CDP-diacylglycerol → CMP + Phosphatidylglycerophosphate | cytosol | 2.7.8.5 | - | -
sn-Glycerol-3-phosphate:NADP+ 2-oxidoreductase | NADPH + H+ + Glycerone-phosphate → NADP + Glycerol-3-phosphate | cytosol | 1.1.1.261, 1.1.1.94 | - | -
sn-Glycero-3-phosphocholine glycerophosphohydrolase | H2O + Glycerophosphocholine → Glycerol-3-phosphate + Choline | cytosol | 3.1.4.2, 3.1.4.46 | - | -
sn-Glycero-3-phosphoethanolamine glycerophosphohydrolase | H2O + Glycerophosphoethanolamine → Glycerol-3-phosphate + Aminoethanol | cytosol | 3.1.4.2, 3.1.4.46 | - | -
CTP:phosphatidate cytidyltransferase | CTP + 1,2-diacyl-sn-glycerol 3-phosphate ⇌ PPi + CDP-diacylglycerol | cytosol | 2.7.7.41 | - | -
rxn06233 | NADPH + H+ + Acylglycerone phosphate → NADP + 1-Acyl-sn-glycerol 3-phosphate | cytosol | 1.1.1.101 | - | -
cardiolipin synthase | 2 Phosphatidylglycerol ⇌ Glycerol + Cardiolipin | cytosol | 2.7.8.- | - | -

Subsystem: Glycerophospholipid metabolism